IMP biosynthesis via de novo pathway in Drosophila navojoa

Class: Purine metabolism. Proteins placed by automatic annotation (unreviewed entries).

Sub-pathway: 5-amino-1-(5-phospho-D-ribosyl)imidazole from N(2)-formyl-N(1)-(5-phospho-D-ribosyl)glycinamide
Step 2 of 2: phosphoribosylformylglycinamidine cyclo-ligase (EC 6.3.3.1); phosphoribosylamine--glycine ligase (EC 6.3.4.13); phosphoribosylglycinamide formyltransferase 1 (EC 2.1.2.2). Genes: AWZ03_007488 (A0A484BBC5)
  2-formamido-N(1)-(5-O-phospho-beta-D-ribosyl)acetamidine + ATP = 5-amino-1-(5-phospho-beta-D-ribosyl)imidazole + ADP + phosphate + H(+) [RHEA:23032]
  5-phospho-beta-D-ribosylamine + glycine + ATP = N(1)-(5-phospho-beta-D-ribosyl)glycinamide + ADP + phosphate + H(+) [RHEA:17453]
  N(1)-(5-phospho-beta-D-ribosyl)glycinamide + (6R)-10-formyltetrahydrofolate = N(2)-formyl-N(1)-(5-phospho-beta-D-ribosyl)glycinamide + (6S)-5,6,7,8-tetrahydrofolate + H(+) [RHEA:15053]

Sub-pathway: 5-amino-1-(5-phospho-D-ribosyl)imidazole-4-carboxamide from 5-amino-1-(5-phospho-D-ribosyl)imidazole-4-carboxylate
Step 2 of 2: adenylosuccinate lyase (EC 4.3.2.2). Genes: AWZ03_014903 (A0A484AT15)
  N(6)-(1,2-dicarboxyethyl)-AMP = fumarate + AMP [RHEA:16853]
  (2S)-2-[5-amino-1-(5-phospho-beta-D-ribosyl)imidazole-4-carboxamido]succinate = 5-amino-1-(5-phospho-beta-D-ribosyl)imidazole-4-carboxamide + fumarate [RHEA:23920]

Sub-pathway: IMP from 5-formamido-1-(5-phospho-D-ribosyl)imidazole-4-carboxamide
Step 1 of 1: IMP cyclohydrolase (EC 3.5.4.10); phosphoribosylaminoimidazolecarboxamide formyltransferase (EC 2.1.2.3). Genes: AWZ03_005343 (A0A484BHD4)
  IMP + H2O = 5-formamido-1-(5-phospho-D-ribosyl)imidazole-4-carboxamide [RHEA:18445]
  (6R)-10-formyltetrahydrofolate + 5-amino-1-(5-phospho-beta-D-ribosyl)imidazole-4-carboxamide = 5-formamido-1-(5-phospho-D-ribosyl)imidazole-4-carboxamide + (6S)-5,6,7,8-tetrahydrofolate [RHEA:22192]
  10-formyldihydrofolate + 5-amino-1-(5-phospho-beta-D-ribosyl)imidazole-4-carboxamide = 5-formamido-1-(5-phospho-D-ribosyl)imidazole-4-carboxamide + 7,8-dihydrofolate [RHEA:59144]

Sub-pathway: N(1)-(5-phospho-D-ribosyl)glycinamide from 5-phospho-alpha-D-ribose 1-diphosphate
Step 1 of 2: amidophosphoribosyltransferase (EC 2.4.2.14). Genes: AWZ03_001588 (A0A484BT09), AWZ03_000661 (A0A484BWB7)
  5-phospho-beta-D-ribosylamine + L-glutamate + diphosphate = 5-phospho-alpha-D-ribose 1-diphosphate + L-glutamine + H2O [RHEA:14905]

Not placed at a step:
Other members. Genes: AWZ03_011378 (A0A484B0I8), AWZ03_008687 (A0A484B899)
